Glycosylphosphatidyl inositol anchor pathway
Sus scrofa pathway, WikiPathways WP5505
This pathway was inferred from Homo sapiens pathway WP5505.gpml (WP5505_r140638) with a 89.0% conversion rate.
Classified as: glycosylphosphatidylinositol anchor biosynthetic pathway; classic metabolic pathway

Pathways describing the synthesis of the complex Glycosylphosphatidylinositol metabolite, involving a series of steps catalyzed by the PIG proteins and protein complexes they form embedded in the endoplasmic reticulum membrane.

How the pathway is wired:
- Metabolite => Metabolite (catalysed by (DPM2, PIGA, PIGH, PIGC, PIGQ, PIGP, PIGY))
- Metabolite => Metabolite (catalysed by PIGL)
- Metabolite is linked to Metabolite (catalysed by flippase)
- Metabolite => Metabolite (catalysed by PIGW)
- Metabolite => Metabolite (catalysed by (PIGM, PIGX))
- Metabolite => Metabolite (catalysed by PIGV)
- Metabolite => Metabolite (catalysed by PIGN)
- Metabolite => Metabolite (catalysed by PIGB)
- Metabolite => Metabolite (catalysed by (PIGF, PIGO))
- Metabolite => Metabolite (catalysed by (PIGF, PIGG))
- Metabolite => Metabolite (catalysed by (GPAA1, PIGK, PIGT, PIGS, PIGU))
- Metabolite -> Metabolite (stimulated by (MPPE1, PGAP1, PGAP2, PGAP3))

Members (26): PIGV, MPPE1, PIGN, PIGB, PIGF, PIGO, PIGG, GPAA1, PIGK, PIGT, PIGS, PIGU, PGAP1, PGAP2, PGAP3, PIGM, PIGX, PIGW, DPM2, PIGA, PIGH, PIGC, PIGQ, PIGL, PIGP, PIGY

Compounds: Metabolite

Diagram labels: Cytoplasm; ER Lumen; Endoplasmic Reticulum Membrane; Golgi then Cell Surface
Notes on components:
- MPPE1: old name: PGAP5
References:
- Lam C et al. (2015) Expanding the clinical and molecular characteristics of PIGT-CDG, a disorder of glycosylphosphatidylinositol anchors. Mol Genet Metab. PMID 25943031
- Freeze HH (2013) Understanding human glycosylation disorders: biochemistry leads the charge. J Biol Chem. PMID 23329837
- Komath SS et al. (2022) Glycosylphosphatidylinositol Anchors. . PMID 35536964